Taurine and hypotaurine metabolism in unclassified Butyricimonas (metagenomic species pangenome msp_0191)
Subsystem of Gut microbiome atlas model msp_0191, a genome-scale metabolic model of unclassified Butyricimonas (metagenomic species pangenome msp_0191). It holds 5 reactions.
The model file names no subsystems; reactions are grouped by the subsystem or pathway that their identifiers have in BiGG, VMH, KEGG or MetaCyc, so a group may be only a fragment of its pathway.

reaction | equation | compartment | EC | gene rule | PMID
Acetyl-CoA:orthophosphate acetyltransferase | Phosphate + Acetyl-CoA + H+ <=> CoA + Acetylphosphate | cytosol | 2.3.1.8 | - | -
ATP:acetate phosphotransferase | ADP + Acetylphosphate => ATP + Acetate + H+ | cytosol | 2.7.2.1, 2.7.2.15 | - | -
rxn01758 | H2O + NAD + 3-Sulfinoalanine => NADH + H+ + L-Cysteate | cytosol | - | - | -
3-Sulfoalanine carboxy-lyase | H+ + L-Cysteate => CO2 + Taurine | cytosol | 4.1.1.15, 4.1.1.29 | - | -
3-Sulfino-L-alanine carboxy-lyase | H+ + 3-Sulfinoalanine => CO2 + Hypotaurine | cytosol | 4.1.1.15, 4.1.1.29 | - | -